One subsystem of EMBL GEMs Tolypothrix bouteillei VB521301, a genome-scale metabolic model of Tolypothrix bouteillei VB521301: 19 reactions and 23 genes.
The model file names no subsystems; reactions are grouped by the subsystem or pathway that their identifiers have in BiGG, VMH, KEGG or MetaCyc, so a group may be only a fragment of its pathway.

1. Calcium transport via ABC system, EC 3.6.3.8
   ATP [cytosol] + H2O [cytosol] + Calcium [extracellular space] => ADP [cytosol] + Calcium [cytosol] + H+ [cytosol] + Phosphate [cytosol]
   Genes: WP_038091859.1

2. Cytochrome c oxidase, synechocystis (2 protons)
   4 H+ [cytosol] + 0.5 O2 [periplasm] + 2 Ferrocytochrome c6 [periplasm] => 2 H+ [periplasm] + H2O [periplasm] + 2 Ferricytochrome c6 [periplasm]
   Genes: WP_038072516.1 and WP_038094532.1 and WP_038094536.1

3. Cytochrome oxidase bd (plastocianine-8  2 protons) (periplasm)
   0.5 O2 + Plastoquinol => H2O + Plastoquinone  (periplasm)
   Genes: WP_038079504.1 and WP_038079506.1

4. Glucose dehydrogenase (ubiquinone-8 as acceptor) (periplasm)
   Ubiquinone-8 [cytosol] + D-Glucose [periplasm] + H2O [periplasm] => Ubiquinol-8 [cytosol] + D-Gluconate [periplasm] + H+ [periplasm]
   Genes: WP_050045558.1

5. NADH dehydrogenase (menaquinone-8 & 0 protons)
   H+ + Menaquinone 8 + NADH => Menaquinol 8 + NAD+  (cytosol)
   Genes: WP_038083046.1 or WP_038091493.1 or WP_082051576.1

6. NADH dehydrogenase (ubiquinone-8 )
   H+ + NADH + Ubiquinone-8 => NAD+ + Ubiquinol-8  (cytosol)
   Genes: WP_038088052.1 or WP_038091493.1 or WP_050046975.1 or WP_082051576.1

7. NADH dehydrogenase (demethylmenaquinone-8 & 0 protons)
   2-Demethylmenaquinone 8 + H+ + NADH => 2-Demethylmenaquinol 8 + NAD+  (cytosol)
   Genes: WP_038091493.1 or WP_082051576.1

8. NADPH Quinone Reductase (Ubiquinone-8)
   H+ + NADPH + Ubiquinone-8 => NADP+ + Ubiquinol-8  (cytosol)
   Genes: WP_038075075.1 or WP_050046646.1

9. NADPH Quinone Reductase (Menaquinone-8)
   H+ + Menaquinone 8 + NADPH => Menaquinol 8 + NADP+  (cytosol)
   Genes: WP_038083046.1 or WP_050046646.1

10. NADPH Quinone Reductase (2-Demethylmenaquinone-8)
   2-Demethylmenaquinone 8 + H+ + NADPH => 2-Demethylmenaquinol 8 + NADP+  (cytosol)
   Genes: WP_050046646.1

11. NAD transhydrogenase, EC 1.6.1.3
   NAD+ + NADPH => NADH + NADP+  (cytosol)
   Genes: (WP_038083489.1 and WP_038083514.1) or (WP_038083489.1 and WP_038083491.1 and WP_038083514.1)

12. Pyruvate oxidase
   H2O + Pyruvate + Ubiquinone-8 => Acetate + CO2 + Ubiquinol-8  (cytosol)
   Genes: WP_038080677.1 or WP_038080767.1

13. QRr
   H+ + NADPH + Ubiquinone => NADP+ + Ubiquinol  (cytosol)
   Genes: WP_038075075.1

14. Succinate dehydrogenase (irreversible)
   Ubiquinone-8 + Succinate => Fumarate + Ubiquinol-8  (cytosol)
   Genes: WP_038083466.1 and WP_038084072.1

15. NAD(P) transhydrogenase, EC 1.6.1.1
   NADH [cytosol] + NADP+ [cytosol] + 2 H+ [extracellular space] => 2 H+ [cytosol] + NAD+ [cytosol] + NADPH [cytosol]
   Genes: WP_038083489.1 and WP_038083514.1

16. NAD(P) transhydrogenase (periplasm), EC 1.6.1.1
   NADH [cytosol] + NADP+ [cytosol] + 2 H+ [periplasm] => 2 H+ [cytosol] + NAD+ [cytosol] + NADPH [cytosol]
   Genes: WP_038083489.1 and WP_038083514.1

17. Thioredoxin reductase (NADPH), EC 1.8.1.9
   H+ + NADPH + Oxidized thioredoxin => NADP+ + Reduced thioredoxin  (cytosol)
   Genes: WP_038079585.1 or WP_038081941.1

18. Cytochrome b6/f complex periplasm
   2 H+ [cytosol] + 2 Plastocyanin(Cu2+) [periplasm] + Plastoquinol [periplasm] => 4 H+ [periplasm] + 2 Plastocyanin(Cu+) [periplasm] + Plastoquinone [periplasm]

19. Cytochrome c oxidase, synechocystis (2 protons periplasm)
   4 H+ [cytosol] + 0.5 O2 [periplasm] + 2 Plastocyanin(Cu+) [periplasm] => 2 H+ [periplasm] + H2O [periplasm] + 2 Plastocyanin(Cu2+) [periplasm]
   Genes: WP_038072516.1 and WP_038094532.1 and WP_038094536.1

Subsystem: Oxidative Phosphorylation